Agmatine biosynthesis in Euhalothece natronophila Z-M001

Class: Amine and polyamine biosynthesis. Proteins placed by automatic annotation (unreviewed entries).

Sub-pathway: agmatine from L-arginine
Step 1 of 1: arginine decarboxylase (EC 4.1.1.19). Genes: speA (FRE64_14500, A0A5B8NP27)
  L-arginine + H(+) = agmatine + CO2 [RHEA:17641]
